One subsystem of Gut microbiome atlas model msp_0058, a genome-scale metabolic model of [Ruminococcus] gnavus (metagenomic species pangenome msp_0058): 19 reactions.
The model file names no subsystems; reactions are grouped by the subsystem or pathway that their identifiers have in BiGG, VMH, KEGG or MetaCyc, so a group may be only a fragment of its pathway.

1. beta-D-Glucoside glucohydrolase, EC 3.2.1.21
   H2O + CELB => 2 beta-D-Glucose  (cytosol)

2. 1,4-beta-D-Glucan glucohydrolase, EC 3.2.1.74, 3.2.1.21
   H2O + CELB => 2 D-Glucose  (cytosol)

3. Cellobiose:orthophosphate alpha-D-glucosyltransferase, EC 2.4.1.20
   Phosphate + H+ + CELB <=> D-Glucose + Glucose-1-phosphate  (cytosol)

4. Amylomaltase (maltotriose), EC 2.4.1.25
   Maltose + Amylotriose <=> D-Glucose + Maltotetraose  (cytosol)

5. Amylomaltase (maltotetraose), EC 2.4.1.25
   Maltose + Maltotetraose <=> D-Glucose + Maltopentaose  (cytosol)

6. Amylomaltase (maltopentaose), EC 2.4.1.25
   Maltose + Maltopentaose <=> D-Glucose + Maltohexaose  (cytosol)

7. ATP:alpha-D-glucose-1-phosphate adenyltransferase, EC 2.7.7.27
   ATP + Glucose-1-phosphate <=> PPi + ADPglucose  (cytosol)

8. 1,4-alpha-D-Glucan:orthophosphate alpha-D-glucosyltransferase, EC 2.4.1.1
   Phosphate + H+ + Starch <=> Glucose-1-phosphate + Amylose  (cytosol)

9. beta-D-Glucose 1-phosphate 1,6-phosphomutase, EC 5.4.2.6
   beta-D-Glucose 1-phosphate <=> beta-D-Glucose 6-phosphate  (cytosol)

10. Protein-N(pai)-phosphohistidine:sugar N(pai)-phosphotransferase, EC 2.7.1.69
   H+ + Sucrose + Protein N-pros-phosphohistidine => 6-Phosphosucrose + Protein histidine  (cytosol)

11. Sucrose 6-phosphate fructohydrolase, EC 3.2.1.26
   H2O + 6-Phosphosucrose => D-glucose-6-phosphate + D-Fructose  (cytosol)

12. Dextrin 6-alpha-D-glucanohydrolase, EC 3.2.1.33
   H2O + Starch => D-Glucose + Amylose  (cytosol)

13. Cyclomaltodextrin dextrin-hydrolase (decyclizing), EC 3.2.1.54
   H2O + Cyclomaltodextrin => Maltodextrin  (cytosol)

14. D-Glucoside glucohydrolase, EC 3.2.1.21
   H2O + D-Glucoside => D-Glucose + ROH  (cytosol)

15. rxn11965, EC 2.7.1.69
   H+ + TRHL + Protein N-pros-phosphohistidine => Trehalose 6-phosphate + Protein histidine  (cytosol)

16. alpha,alpha-Trehalose-6-phosphate phosphoglucohydrolase, EC 3.2.1.122, 3.2.1.93
   H2O + Trehalose 6-phosphate => D-Glucose + D-glucose-6-phosphate  (cytosol)

17. 1,4-alpha-D-Glucan maltohydrolase, EC 3.2.1.2
   Starch => 4 D-Glucose + Maltose  (cytosol)

18. alpha-D-Glucoside glucohydrolase, EC 3.2.1.20
   H2O + Maltose => 2 D-Glucose  (cytosol)

19. Protein-N(pai)-phosphohistidine:sugar N(pai)-phosphotransferase, EC 2.7.1.69
   H+ + Maltose + Protein N-pros-phosphohistidine => maltose-6-phosphate + Protein histidine  (cytosol)

Subsystem: Starch and sucrose metabolism